EMBL GEMs Hyphomicrobium sulfonivorans WDL6: Citric Acid Cycle
Organism: Hyphomicrobium sulfonivorans WDL6
9 reactions and 9 genes.
The model file names no subsystems; reactions are grouped by the subsystem or pathway that their identifiers have in BiGG, VMH, KEGG or MetaCyc, so a group may be only a fragment of its pathway.

1. Oxoglutarate dehydrogenase (dihydrolipoamide S-succinyltransferase) (AKGDb), EC 2.3.1.61
   CoA + S Succinyldihydrolipoamide → Succinyl-CoA + Dihydrolipoamide  (cytosol)
   Genes: WP_068459710.1

2. Succinyl-CoA synthetase (ADP-forming) (SUCOAS), EC 6.2.1.5
   ATP + CoA + Succinate ⇌ ADP + Phosphate + Succinyl-CoA  (cytosol)
   Genes: WP_068459714.1 and WP_068459715.1

3. Fumarase (FUM), EC 4.2.1.2
   Fumarate + H2O ⇌ L-Malate  (cytosol)
   Genes: WP_068460649.1

4. Malate dehydrogenase (MDH), EC 1.1.1.37
   L-Malate + NAD+ ⇌ H+ + NADH + Oxaloacetate  (cytosol)
   Genes: WP_068458878.1 or WP_068459717.1

5. Citrate synthase (CS), EC 2.3.3.3
   Acetyl-CoA + H2O + Oxaloacetate → Citrate + CoA + H+  (cytosol)
   Genes: WP_068461623.1

6. Aconitase (ACONT), EC 4.2.1.3
   Citrate ⇌ Isocitrate  (cytosol)
   Genes: WP_068459766.1

7. Aconitase (half-reaction B, Isocitrate hydro-lyase) (ACONTb), EC 4.2.1.3
   Cis-Aconitate + H2O ⇌ Isocitrate  (cytosol)
   Genes: WP_068459766.1

8. Isocitrate dehydrogenase (NADP) (ICDHyr), EC 1.1.1.42
   Isocitrate + NADP+ ⇌ 2-Oxoglutarate + CO2 + NADPH  (cytosol)
   Genes: WP_068464587.1

9. Aconitase (half-reaction A, Citrate hydro-lyase) (ACONTa), EC 4.2.1.3
   Citrate ⇌ Cis-Aconitate + H2O  (cytosol)
   Genes: WP_068459766.1

Genes: WP_068459766.1, WP_068459710.1, WP_068461623.1, WP_068460649.1, WP_068464587.1, WP_068458878.1, WP_068459717.1, WP_068459714.1, WP_068459715.1